# Taurine and hypotaurine metabolism - Thalassospira indica
KEGG pathway tii00430
Organism: Thalassospira indica (Prokaryotes > Bacteria > Alphaproteobacteria > Thalassospira)
The steps and any description are KEGG's general ones. This genome's genes are matched to them by orthology.
Only part of this genome's gene assignments is listed here.
Class: Metabolism > Metabolism of other amino acids

## Reactions
- L-Glutamate => 2-Oxoglutarate. L-Glutamate + NAD+ + H2O <=> 2-Oxoglutarate + Ammonia + NADH + H+ (R00243, EC 1.4.1.2). Catalysed by glutamate dehydrogenase: DY252_02675.
- Taurine => 5-L-Glutamyl-taurine. (5-L-Glutamyl)-peptide + Taurine <=> Peptide + 5-L-Glutamyl-taurine (R01687, EC 2.3.2.2). Catalysed by gamma-glutamyltranspeptidase / glutathione hydrolase: DY252_02210, ggt (DY252_11580), DY252_14885, DY252_18255.
- L-Alanine <=> Pyruvate. L-Alanine + NAD+ + H2O <=> Pyruvate + Ammonia + NADH + H+ (R00396, EC 1.4.1.1). Catalysed by alanine dehydrogenase: ald (DY252_10185).
